One subsystem of AGORA2 Tessaracoccus massiliensis SIT6, a genome-scale metabolic model of Tessaracoccus massiliensis SIT6, version 2.01: 5 reactions and 9 genes.

1. b-galactosidase, EC 3.2.1.23
   H2O + Lactose -> D-Galactose + D-glucose  (cytosol)
   Genes: BN1186_RS15465 or BN1186_RS01135 or BN1186_RS14915

2. Galactokinase, EC 2.7.1.6
   ATP + D-Galactose -> ADP + D-galactopyranose 1-phosphate + H+  (cytosol)
   Genes: BN1186_RS13410 or BN1186_RS02035

3. UDPglucose-Hexose-1-Phosphate Uridylyltransferase, EC 2.7.7.12
   D-galactopyranose 1-phosphate + UDPglucose <-> D-Glucose 1-phosphate + UDP-D-galactose(2-)  (cytosol)

4. UTP-Glucose-1-Phosphate Uridylyltransferase, EC 2.7.7.9
   D-Glucose 1-phosphate + H+ + UTP <-> Diphosphate + UDPglucose  (cytosol)
   Genes: BN1186_RS06185

5. UDPglucose 4-Epimerase, EC 5.1.3.2
   UDPglucose <-> UDP-D-galactose(2-)  (cytosol)
   Genes: BN1186_RS09495 or BN1186_RS03945 or BN1186_RS10300

Genes: BN1186_RS13410, BN1186_RS02035, BN1186_RS06185, BN1186_RS15465, BN1186_RS01135, BN1186_RS14915, BN1186_RS09495, BN1186_RS03945, BN1186_RS10300

Subsystem: Galactose metabolism